AGORA2 Enterococcus faecalis ERR2221315: Fatty acid oxidation
Organism: Enterococcus faecalis ERR2221315
3 reactions and 5 genes.

1. Acetyl Coenzyme A Carboxylase, EC 6.4.1.2
   Acetyl-CoA + ATP + Bicarbonate -> ADP + proton + Malonyl-CoA + hydrogenphosphate  (cytosol)
   Genes: ERR2221315.contigs.RAST.CDS.1743

2. Malonyl Coenzyme A-Acp Transacylase, EC 2.3.1.85
   acyl carrier protein + Malonyl-CoA <-> Coenzyme A + Malonyl-[acyl-carrier protein]  (cytosol)
   Genes: ERR2221315.contigs.RAST.CDS.215

3. Acetyl Coenzyme A Acp Transacylase, EC 2.3.1.38
   acyl carrier protein + Acetyl-CoA <-> Acetyl-ACP + Coenzyme A  (cytosol)
   Genes: (ERR2221315.contigs.RAST.CDS.2098 or ERR2221315.contigs.RAST.CDS.217) and ERR2221315.contigs.RAST.CDS.212

Genes: ERR2221315.contigs.RAST.CDS.1743, ERR2221315.contigs.RAST.CDS.2098, ERR2221315.contigs.RAST.CDS.217, ERR2221315.contigs.RAST.CDS.212, ERR2221315.contigs.RAST.CDS.215